# Cellular respiration > oxidative phosphorylation > cytochrome c reductase complex > component QCR7

Organism: Sequoiadendron giganteum
Source: MapMan bin assignment (PLAZA 5.0)

Genes assigned to this bin (1):
- SEGI_30503

Identifier: 2.4.3.6
Parent bin: Cellular respiration > oxidative phosphorylation > cytochrome c reductase complex
